GDP-alpha-D-mannose biosynthesis in Pycnococcus provasolii

Class: Nucleotide-sugar biosynthesis. Proteins placed by automatic annotation (unreviewed entries).

Sub-pathway: alpha-D-mannose 1-phosphate from D-fructose 6-phosphate
Step 1 of 2: mannose-6-phosphate isomerase (EC 5.3.1.8). Genes: PPROV_000542400 (A0A830HNK1)
  D-mannose 6-phosphate = D-fructose 6-phosphate [RHEA:12356]
Step 2 of 2: phosphomannomutase (EC 5.4.2.8). Genes: PPROV_000693300 (A0A6U0ED94)
  alpha-D-mannose 1-phosphate = D-mannose 6-phosphate [RHEA:11140]
